Monobactam biosynthesis - Fictibacillus arsenicus
KEGG pathway far00261
Organism: Fictibacillus arsenicus (Prokaryotes > Bacteria > Bacilli > Fictibacillus)
The steps and any description are KEGG's general ones. This genome's genes are matched to them by orthology.
Class: Metabolism > Biosynthesis of other secondary metabolites

Reactions
  L-Aspartate => 4-Phospho-L-aspartate. ATP + L-Aspartate <=> ADP + 4-Phospho-L-aspartate (R00480, EC 2.7.2.4). Catalysed by aspartate kinase: ABE41_009985, ABE41_014060.
  Sulfate => Adenylyl sulfate. ATP + Sulfate <=> Diphosphate + Adenylyl sulfate (R00529, EC 2.7.7.4). Catalysed by sulfate adenylyltransferase: ABE41_008680, ABE41_011390.
  Pyruvate + L-Aspartate 4-semialdehyde => (2S,4S)-4-Hydroxy-2,3,4,5-tetrahydrodipicolinate. L-Aspartate 4-semialdehyde + Pyruvate <=> (2S,4S)-4-Hydroxy-2,3,4,5-tetrahydrodipicolinate + H2O (R10147, EC 4.3.3.7). Catalysed by 4-hydroxy-tetrahydrodipicolinate synthase: ABE41_008060, ABE41_009990.
  (2S,4S)-4-Hydroxy-2,3,4,5-tetrahydrodipicolinate => 2,3,4,5-Tetrahydrodipicolinate. 2,3,4,5-Tetrahydrodipicolinate + NAD+ + H2O <=> (2S,4S)-4-Hydroxy-2,3,4,5-tetrahydrodipicolinate + NADH + H+ (R04198, EC 1.17.1.8). Catalysed by 4-hydroxy-tetrahydrodipicolinate reductase: ABE41_011730.
  (2S,4S)-4-Hydroxy-2,3,4,5-tetrahydrodipicolinate => 2,3,4,5-Tetrahydrodipicolinate. 2,3,4,5-Tetrahydrodipicolinate + NADP+ + H2O <=> (2S,4S)-4-Hydroxy-2,3,4,5-tetrahydrodipicolinate + NADPH + H+ (R04199, EC 1.17.1.8). Catalysed by 4-hydroxy-tetrahydrodipicolinate reductase: ABE41_011730.

Other genes on the map
  ABE41_009980: aspartate-semialdehyde dehydrogenase [K00133; EC 1.2.1.11]
